Organism: Brettanomyces nanus. Proteins placed by automatic annotation (unreviewed entries).

Sub-pathway: alpha-D-mannose 1-phosphate from D-fructose 6-phosphate
Step 1 of 2: mannose-6-phosphate isomerase (EC 5.3.1.8). Genes: PMI40 (FOA43_001640, A0A875S079)
  D-mannose 6-phosphate = D-fructose 6-phosphate [RHEA:12356]
Step 2 of 2: phosphomannomutase (EC 5.4.2.8). Genes: PMM1 (FOA43_001031, A0A875RYD8)
  alpha-D-mannose 1-phosphate = D-mannose 6-phosphate [RHEA:11140]

Sub-pathway: GDP-alpha-D-mannose from alpha-D-mannose 1-phosphate (GTP route)
Step 1 of 1: mannose-1-phosphate guanylyltransferase (EC 2.7.7.13). Genes: MPG1 (FOA43_000368, A0A875S0U4)
  alpha-D-mannose 1-phosphate + GTP + H(+) = GDP-alpha-D-mannose + diphosphate [RHEA:15229]

Pathway: GDP-alpha-D-mannose biosynthesis (nucleotide-sugar biosynthesis) in Brettanomyces nanus.
